L-tryptophan biosynthesis in Corynebacterium callunae DSM 20147

Class: Amino-acid biosynthesis. Proteins placed by automatic annotation (unreviewed entries).

Sub-pathway: L-tryptophan from chorismate
Step 1 of 5: anthranilate synthase (EC 4.1.3.27). Genes: H924_12720 (M1UHT5)
  chorismate + L-glutamine = anthranilate + pyruvate + L-glutamate + H(+) [RHEA:21732]
Step 2 of 5: anthranilate phosphoribosyltransferase (EC 2.4.2.18). Genes: trpD (H924_12730, M1UWE0)
  N-(5-phospho-beta-D-ribosyl)anthranilate + diphosphate = 5-phospho-alpha-D-ribose 1-diphosphate + anthranilate [RHEA:11768]
Step 4 of 5: indole-3-glycerol-phosphate synthase (EC 4.1.1.48). Genes: H924_08790 (M1TSG7)
  1-(2-carboxyphenylamino)-1-deoxy-D-ribulose 5-phosphate + H(+) = (1S,2R)-1-C-(indol-3-yl)glycerol 3-phosphate + CO2 + H2O [RHEA:23476]
Step 4 of 5: indole-3-glycerol-phosphate synthase (EC 4.1.1.48); phosphoribosylanthranilate isomerase (EC 5.3.1.24). Genes: trpF (H924_12735, M1V0T9)
  1-(2-carboxyphenylamino)-1-deoxy-D-ribulose 5-phosphate + H(+) = (1S,2R)-1-C-(indol-3-yl)glycerol 3-phosphate + CO2 + H2O [RHEA:23476]
  N-(5-phospho-beta-D-ribosyl)anthranilate = 1-(2-carboxyphenylamino)-1-deoxy-D-ribulose 5-phosphate [RHEA:21540]
Step 5 of 5: tryptophan synthase (EC 4.2.1.20). Genes: trpA (H924_12745, M1UHT9), trpB (H924_12740, M1UNZ8)
  (1S,2R)-1-C-(indol-3-yl)glycerol 3-phosphate + L-serine = D-glyceraldehyde 3-phosphate + L-tryptophan + H2O [RHEA:10532]
